Organism: Brachypodium distachyon
Source: MapMan bin assignment (PLAZA 5.0)

Genes assigned to this bin (2):
- LOC100828918 (acetolactate synthase 1, chloroplastic)
- LOC100838649 (acetolactate synthase 1, chloroplastic)

MapMan bin: Amino acid metabolism > biosynthesis > pyruvate family > pyruvate-derived amino acids > acetolactate synthase complex > catalytic subunit
Identifier: 4.1.3.2.1.1
Parent bin: Amino acid metabolism > biosynthesis > pyruvate family > pyruvate-derived amino acids > acetolactate synthase complex
